Myo-inositol degradation into acetyl-CoA in Paenibacillus endophyticus

Class: Polyol metabolism. Proteins placed by automatic annotation (unreviewed entries).

Sub-pathway: acetyl-CoA from myo-inositol
Step 5 of 7: 5-dehydro-2-deoxygluconokinase (EC 2.7.1.92). Genes: iolC (FHS16_005257, A0A7W5CE18)
  5-dehydro-2-deoxy-D-gluconate + ATP = 6-phospho-5-dehydro-2-deoxy-D-gluconate + ADP + H(+) [RHEA:13497]
Step 7 of 7: methylmalonate-semialdehyde dehydrogenase (CoA acylating) (EC 1.2.1.27). Genes: iolA (FHS16_005258, A0A7W5CCG9)
  3-oxopropanoate + NAD(+) + CoA + H2O = hydrogencarbonate + acetyl-CoA + NADH + H(+) [RHEA:76615]
  2-methyl-3-oxopropanoate + NAD(+) + CoA + H2O = propanoyl-CoA + hydrogencarbonate + NADH + H(+) [RHEA:20804]
